Vancomycin resistance - Hafnia alvei
KEGG pathway hav01502
Organism: Hafnia alvei (Prokaryotes > Bacteria > Enterobacteria > Hafnia)
The steps and any description are KEGG's general ones. This genome's genes are matched to them by orthology.
Only part of this genome's gene assignments is listed here.
Class: Human Diseases > Drug resistance: antimicrobial

[Genes]
mraY (AT03_18205): phospho-N-acetylmuramoyl-pentapeptide-transferase [K01000; EC 2.7.8.13]
alr (AT03_02670): alanine racemase [K01775; EC 5.1.1.1]
ddl (AT03_18180): D-alanine-D-alanine ligase [K01921; EC 6.3.2.4]
murF (AT03_18210): UDP-N-acetylmuramoyl-tripeptide--D-alanyl-D-alanine ligase [K01929; EC 6.3.2.10]
murG (AT03_18190): UDP-N-acetylglucosamine--N-acetylmuramyl-(pentapeptide) pyrophosphoryl-undecaprenol N-acetylglucosamine transferase [K02563; EC 2.4.1.227]
